One subsystem of EMBL GEMs Lewinella cohaerens DSM 23179, a genome-scale metabolic model of Lewinella cohaerens DSM 23179: 29 reactions and 11 genes.
The model file names no subsystems; reactions are grouped by the subsystem or pathway that their identifiers have in BiGG, VMH, KEGG or MetaCyc, so a group may be only a fragment of its pathway.

reaction | equation | compartment | EC | gene rule | PMID
Arsenate reductase | Arsenate + 2 Reduced glutathione → Arsenite + Oxidized glutathione + H2O | cytosol | 1.20.4.1 | WP_020537942.1 | -
Calcium / sodium antiporter (1:1) | Calcium [cytosol] + Sodium [periplasm] ⇌ Sodium [cytosol] + Calcium [periplasm] | several | - | - | -
Chloride transport out via proton antiport (2:1) (periplasm) | H+ [cytosol] + 2 Chloride [periplasm] → 2 Chloride [cytosol] + H+ [periplasm] | several | - | - | -
Cobalt (Co+2) ABC transporter (periplasm) | ATP [cytosol] + Co2+ [cytosol] + H2O [cytosol] → ADP [cytosol] + H+ [cytosol] + Phosphate [cytosol] + Co2+ [periplasm] | several | - | WP_020538620.1 | -
Cobalt (Co+2) transport out via proton antiport (periplasm) | Co2+ [cytosol] + H+ [periplasm] → H+ [cytosol] + Co2+ [periplasm] | several | - | WP_020538816.1 | -
Cuprous Oxidase (Cu+1) | 4 Cu+ + 4 H+ + O2 → 4 Cu2+ + 2 H2O | periplasm | 1.16.3 | WP_020534834.1 | -
Copper transport in via permease (no H+) | Cu2+ [periplasm] → Cu2+ [cytosol] | several | - | - | -
Iron (II) transport via ABC system (periplasm) | ATP [cytosol] + H2O [cytosol] + Fe2+ [periplasm] → ADP [cytosol] + Fe2+ [cytosol] + H+ [cytosol] + Phosphate [cytosol] | several | - | WP_020535265.1 or WP_083937486.1 | -
Fe-enterobactin transport via ABC system (periplasm) | ATP [cytosol] + H2O [cytosol] + Fe-enterobactin [periplasm] → ADP [cytosol] + Fe-enterobactin [cytosol] + H+ [cytosol] + Phosphate [cytosol] | several | 3.6.3.34 | - | -
Fe-enterobactin reduction (Fe(III)-unloading) | FADH2 + 2 Fe-enterobactin → 2 Enterochelin + FAD + 2 Fe2+ + 2 H+ | cytosol | - | - | -
Enterochelin transport (secretion periplasm) | Enterochelin [periplasm] + H+ [periplasm] → H+ [cytosol] + Enterochelin [extracellular space] | several | - | WP_020534640.1 | -
Ferroxidase | 4 Fe2+ + 4 H+ + O2 → 4 Fe3+ + 2 H2O | periplasm | 1.16.3.1 | WP_020534834.1 | -
Potassium transport in via proton symport (periplasm) | H+ [periplasm] + Potassium [periplasm] → H+ [cytosol] + Potassium [cytosol] | several | - | WP_020536651.1 or WP_020536662.1 | -
Manganese (Mn+2) transport out via proton antiport (periplasm) | Mn2+ [cytosol] + H+ [periplasm] → H+ [cytosol] + Mn2+ [periplasm] | several | - | WP_020538816.1 | -
Sodium transport out via proton antiport (cytoplasm to periplasm) | Sodium [cytosol] + H+ [periplasm] → H+ [cytosol] + Sodium [periplasm] | several | - | WP_020539343.1 | -
Ammonia reversible transport (periplasm) | Ammonium [periplasm] ⇌ Ammonium [cytosol] | several | - | none (spontaneous) | -
Nitrate transport in via nitrite antiport (periplasm) | Nitrite [cytosol] + Nitrate [periplasm] → Nitrate [cytosol] + Nitrite [periplasm] | several | - | - | -
O2 transport via diffusion (periplasm) | O2 [periplasm] ⇌ O2 [cytosol] | several | - | none (spontaneous) | -
Salmochelin S4 Fe III transport via ABC system periplasm | ATP [cytosol] + H2O [cytosol] + Salmochelin-S4-Fe-III [periplasm] → ADP [cytosol] + H+ [cytosol] + Phosphate [cytosol] + Salmochelin-S4-Fe-III [cytosol] | several | - | - | -
Salmochelin S4 Fe III reduction Fe III unloading | FADH2 + 2 Salmochelin-S4-Fe-III → FAD + 2 Fe2+ + 2 H+ + 2 Salmochelin-S4 | cytosol | - | - | -
Salmochelin S4 transport secretion periplasm | H+ [periplasm] + Salmochelin-S4 [periplasm] → H+ [cytosol] + Salmochelin-S4 [extracellular space] | several | - | - | -
Sulfate transport in via proton symport (periplasm to cytoplasm) | H+ [periplasm] + Sulfate [periplasm] → H+ [cytosol] + Sulfate [cytosol] | several | - | - | -
Cadmium (Cd+2) transport out via proton antiport (periplasm) | Cadmium [cytosol] + H+ [periplasm] → H+ [cytosol] + Cadmium [periplasm] | several | - | WP_020538816.1 | -
Cadmium (+2) transport in via permease (no H+) | Cadmium [periplasm] → Cadmium [cytosol] | several | - | - | -
Nickle (Ni+2) transport out via proton antiport (periplasm) | Nickel [cytosol] + H+ [periplasm] → H+ [cytosol] + Nickel [periplasm] | several | - | WP_020538816.1 | -
Nickel (+2) transport in via permease (no H+) | Nickel [periplasm] → Nickel [cytosol] | several | - | - | -
Zinc (Zn+2) ABC transporter, efflux (periplasm) | ATP [cytosol] + H2O [cytosol] + Zinc [cytosol] → ADP [cytosol] + H+ [cytosol] + Phosphate [cytosol] + Zinc [periplasm] | several | 3.6.3.5 | WP_020534809.1 | -
Zinc transport in via permease (no H+) | Zinc [periplasm] → Zinc [cytosol] | several | - | - | -
Zinc (Zn+2) transport out via proton antiport (periplasm) | Zinc [cytosol] + H+ [periplasm] → H+ [cytosol] + Zinc [periplasm] | several | - | WP_020538816.1 | -

Genes: WP_020537942.1, WP_020538816.1, WP_020538620.1, WP_020534834.1, WP_020535265.1, WP_083937486.1, WP_020534640.1, WP_020536651.1, WP_020536662.1, WP_020539343.1, WP_020534809.1

Subsystem: Inorganic Ion Transport and Metabolism